Folate transport and metabolism - Stenotrophomonas sp. KCTC 12332
KEGG pathway stek04981
Organism: Stenotrophomonas sp. KCTC 12332 (Prokaryotes > Bacteria > other Gammaproteobacteria > Stenotrophomonas)
Genes are placed on KEGG's reference pathway by orthology. The organism may not use every step.
Class: Organismal Systems > Digestive system

Genes
AXG53_05360: 5-formyltetrahydrofolate cyclo-ligase [K01934; EC 6.3.3.2]
AXG53_14025: diacylglycerol kinase [K00287; EC 1.5.1.3]
glyA (AXG53_14500): serine hydroxymethyltransferase [K00600; EC 2.1.2.1]
AXG53_14030: thymidylate synthase [K00560; EC 2.1.1.45]
AXG53_01370: 5-methyltetrahydrofolate--homocysteine methyltransferase [K00548; EC 2.1.1.13]
AXG53_01380: methionine synthase [K00548; EC 2.1.1.13]
